Poly-(R)-3-hydroxybutanoate biosynthesis in Peptoniphilus duerdenii ATCC BAA-1640

Class: Biopolymer metabolism. Proteins placed by automatic annotation (unreviewed entries).

Other members. Genes: phaC (HMPREF9225_1936, E0NP47), HMPREF9225_1937 (E0NP48)
